L-histidine biosynthesis in Chitinophaga tropicalis

Class: Amino-acid biosynthesis. Proteins placed by automatic annotation (unreviewed entries).

Sub-pathway: L-histidine from 5-phospho-alpha-D-ribose 1-diphosphate
Step 1 of 9: ATP phosphoribosyltransferase (EC 2.4.2.17). Genes: hisG (GO493_26495, A0A7K1UBS5)
  1-(5-phospho-beta-D-ribosyl)-ATP + diphosphate = 5-phospho-alpha-D-ribose 1-diphosphate + ATP [RHEA:18473]
Step 3 of 9: phosphoribosyl-AMP cyclohydrolase (EC 3.5.4.19); phosphoribosyl-ATP diphosphatase (EC 3.6.1.31). Genes: hisI (GO493_26420, A0A7K1UBR4)
  1-(5-phospho-beta-D-ribosyl)-5'-AMP + H2O = 1-(5-phospho-beta-D-ribosyl)-5-[(5-phospho-beta-D-ribosylamino)methylideneamino]imidazole-4-carboxamide [RHEA:20049]
  1-(5-phospho-beta-D-ribosyl)-ATP + H2O = 1-(5-phospho-beta-D-ribosyl)-5'-AMP + diphosphate + H(+) [RHEA:22828]
Step 4 of 9: 1-(5-phosphoribosyl)-5-[(5-phosphoribosylamino)methylideneamino]imidazole-4-carboxamide isomerase (EC 5.3.1.16). Genes: hisA (GO493_26430, A0A7K1UBR1)
  1-(5-phospho-beta-D-ribosyl)-5-[(5-phospho-beta-D-ribosylamino)methylideneamino]imidazole-4-carboxamide = 5-[(5-phospho-1-deoxy-D-ribulos-1-ylimino)methylamino]-1-(5-phospho-beta-D-ribosyl)imidazole-4-carboxamide [RHEA:15469]
Step 5 of 9: imidazole glycerol-phosphate synthase (EC 4.3.2.10). Genes: hisF (GO493_26425, A0A7K1UC30)
  5-[(5-phospho-1-deoxy-D-ribulos-1-ylimino)methylamino]-1-(5-phospho-beta-D-ribosyl)imidazole-4-carboxamide + L-glutamine = D-erythro-1-(imidazol-4-yl)glycerol 3-phosphate + 5-amino-1-(5-phospho-beta-D-ribosyl)imidazole-4-carboxamide + L-glutamate + H(+) [RHEA:24793]
Step 5 of 9: imidazole glycerol-phosphate synthase (EC 4.3.2.10); glutaminase (EC 3.5.1.2). Genes: hisH (GO493_26435, A0A7K1UC38)
  5-[(5-phospho-1-deoxy-D-ribulos-1-ylimino)methylamino]-1-(5-phospho-beta-D-ribosyl)imidazole-4-carboxamide + L-glutamine = D-erythro-1-(imidazol-4-yl)glycerol 3-phosphate + 5-amino-1-(5-phospho-beta-D-ribosyl)imidazole-4-carboxamide + L-glutamate + H(+) [RHEA:24793]
  L-glutamine + H2O = L-glutamate + NH4(+) [RHEA:15889]
Step 6 of 9: imidazoleglycerol-phosphate dehydratase (EC 4.2.1.19); histidinol-phosphatase (EC 3.1.3.15). Genes: hisB (GO493_26475, A0A7K1UC41)
  D-erythro-1-(imidazol-4-yl)glycerol 3-phosphate = 3-(imidazol-4-yl)-2-oxopropyl phosphate + H2O [RHEA:11040]
  L-histidinol phosphate + H2O = L-histidinol + phosphate [RHEA:14465]
Step 7 of 9: histidinol-phosphate transaminase (EC 2.6.1.9). Genes: hisC (GO493_26485, A0A7K1UC48)
  L-histidinol phosphate + 2-oxoglutarate = 3-(imidazol-4-yl)-2-oxopropyl phosphate + L-glutamate [RHEA:23744]
Step 9 of 9: histidinol dehydrogenase (EC 1.1.1.23). Genes: hisD (GO493_26490, A0A7K1UBS7)
  L-histidinol + 2 NAD(+) + H2O = L-histidine + 2 NADH + 3 H(+) [RHEA:20641]
